A KEGG organism pathway
Organism: Streptomyces hawaiiensis (Prokaryotes > Bacteria > Actinomycetota > Streptomyces)
Genes are placed on KEGG's reference pathway by orthology. The organism may not use every step.
Only part of this genome's gene assignments is listed here.

Reactions:
  S-Methyl-5-thio-D-ribose 1-phosphate <=> S-Methyl-5-thio-D-ribulose 1-phosphate (R04420, EC 5.3.1.23). Catalysed by methylthioribose-1-phosphate isomerase: mtnA (CEB94_16405).
  L-Aspartate => 4-Phospho-L-aspartate. ATP + L-Aspartate <=> ADP + 4-Phospho-L-aspartate (R00480, EC 2.7.2.4). Catalysed by aspartate kinase: CEB94_22150.
  O-Succinyl-L-homoserine => L-Cystathionine. O-Succinyl-L-homoserine + L-Cysteine <=> L-Cystathionine + Succinate (R03260, EC 2.5.1.48). Catalysed by cystathionine gamma-synthase: CEB94_04650.
  L-Homocysteine => L-Methionine. 5-Methyltetrahydrofolate + L-Homocysteine <=> Tetrahydrofolate + L-Methionine (R00946, EC 2.1.1.13). Catalysed by 5-methyltetrahydrofolate--homocysteine methyltransferase: metH (CEB94_08685).
  O-Acetyl-L-homoserine => L-Homocysteine. O-Acetyl-L-homoserine + Thiosulfate + Thioredoxin + H+ <=> L-Homocysteine + Sulfite + Thioredoxin disulfide + Acetate (R02026). Catalysed by cystathionine gamma-synthase: CEB94_04650.
  O-Acetyl-L-homoserine => L-Cystathionine. O-Acetyl-L-homoserine + L-Cysteine <=> L-Cystathionine + Acetate (R03217, EC 2.5.1.48). Catalysed by cystathionine gamma-synthase: CEB94_04650.
  O-Succinyl-L-homoserine => 2-Oxobutanoate. O-Succinyl-L-homoserine + H2O <=> 2-Oxobutanoate + Succinate + Ammonia (R00999, EC 2.5.1.48). Catalysed by cystathionine gamma-synthase: CEB94_04650.
  2-Oxobutanoate <=> (S)-2-Aminobutanoate. (S)-2-Aminobutanoate + 2-Oxoglutarate <=> 2-Oxobutanoate + L-Glutamate (R10991, EC 2.6.1.42). Catalysed by branched-chain amino acid aminotransferase: CEB94_08080, CEB94_28895.
  (S)-2-Aminobutanoate => gamma-L-Glutamyl-L-2-aminobutyrate. ATP + L-Glutamate + (S)-2-Aminobutanoate <=> ADP + Orthophosphate + gamma-L-Glutamyl-L-2-aminobutyrate (R10993, EC 6.3.2.2). Catalysed by glutamate---cysteine ligase: egtA (CEB94_36730).
  O-Succinyl-L-homoserine => L-Homocysteine. O-Succinyl-L-homoserine + Hydrogen sulfide <=> L-Homocysteine + Succinate (R01288, EC 2.5.1.48). Catalysed by cystathionine gamma-synthase: CEB94_04650.
  L-Serine => Dehydroalanine. L-Serine <=> Dehydroalanine + H2O (R00590, EC 4.3.1.17). Catalysed by L-serine dehydratase: CEB94_28565.
  3-Phosphonooxypyruvate <=> 3-Phospho-D-glycerate. 3-Phospho-D-glycerate + NAD+ <=> 3-Phosphonooxypyruvate + NADH + H+ (R01513, EC 1.1.1.95). Catalysed by D-3-phosphoglycerate dehydrogenase / 2-oxoglutarate reductase: CEB94_14255, CEB94_28820.

Name of this pathway: Cysteine and methionine metabolism - Streptomyces hawaiiensis
KEGG pathway shaw00270
Class: Metabolism > Amino acid metabolism
